Pathway: Lysine biosynthesis - Alloalcanivorax venustensis
KEGG pathway avj00300
Organism: Alloalcanivorax venustensis (Prokaryotes > Bacteria > other Gammaproteobacteria > Alloalcanivorax)
The steps and any description are KEGG's general ones. This genome's genes are matched to them by orthology.
Only part of this genome's gene assignments is listed here.
Class: Metabolism > Amino acid metabolism

Reactions
- 4-Phospho-L-aspartate => L-Aspartate 4-semialdehyde. L-Aspartate 4-semialdehyde + Orthophosphate + NADP+ <=> 4-Phospho-L-aspartate + NADPH + H+ (R02291, EC 1.2.1.11). Catalysed by aspartate-semialdehyde dehydrogenase: asd (ACMG4O_10410).
- (2S,4S)-4-Hydroxy-2,3,4,5-tetrahydrodipicolinate => 2,3,4,5-Tetrahydrodipicolinate. 2,3,4,5-Tetrahydrodipicolinate + NAD+ + H2O <=> (2S,4S)-4-Hydroxy-2,3,4,5-tetrahydrodipicolinate + NADH + H+ (R04198, EC 1.17.1.8). Catalysed by 4-hydroxy-tetrahydrodipicolinate reductase: dapB (ACMG4O_00310).
- (2S,4S)-4-Hydroxy-2,3,4,5-tetrahydrodipicolinate => 2,3,4,5-Tetrahydrodipicolinate. 2,3,4,5-Tetrahydrodipicolinate + NADP+ + H2O <=> (2S,4S)-4-Hydroxy-2,3,4,5-tetrahydrodipicolinate + NADPH + H+ (R04199, EC 1.17.1.8). Catalysed by 4-hydroxy-tetrahydrodipicolinate reductase: dapB.
- 2,3,4,5-Tetrahydrodipicolinate => N-Succinyl-2-L-amino-6-oxoheptanedioate. Succinyl-CoA + 2,3,4,5-Tetrahydrodipicolinate + H2O <=> CoA + N-Succinyl-2-L-amino-6-oxoheptanedioate (R04365, EC 2.3.1.117). Catalysed by 2,3,4,5-tetrahydropyridine-2,6-dicarboxylate N-succinyltransferase: dapD (ACMG4O_09820).
- N-Succinyl-LL-2,6-diaminoheptanedioate => LL-2,6-Diaminoheptanedioate. N-Succinyl-LL-2,6-diaminoheptanedioate + H2O <=> Succinate + LL-2,6-Diaminoheptanedioate (R02734, EC 3.5.1.18). Catalysed by succinyl-diaminopimelate desuccinylase: dapE (ACMG4O_09815).
